UMP biosynthesis via salvage pathway in Diutina rugosa

Class: Pyrimidine metabolism. Proteins placed by automatic annotation (unreviewed entries).

Sub-pathway: UMP from uridine
Step 1 of 1: uridine/cytidine kinase (EC 2.7.1.48). Genes: DIURU_005117 (A0A642UEQ6)
  cytidine + ATP = CMP + ADP + H(+) [RHEA:24674]
  uridine + ATP = UMP + ADP + H(+) [RHEA:16825]
